# Vradi01g03990 targets

Organism: Vigna radiata
Source: PlantRegMap
Method: promoter scan with the factor's binding motif, no further support

Genes with the motif in their promoter (229):
Vradi0007s02380 Vradi0023s00510 Vradi0023s00840 Vradi0043s00610 Vradi0048s00150 Vradi0051s00610 Vradi0070s00030 Vradi0070s00060 Vradi0070s00330 Vradi0073s00370 Vradi0086s00330 Vradi0086s00600 Vradi0100s00440 Vradi0100s00540 Vradi0134s00020 Vradi0134s00300 Vradi0153s00100 Vradi0158s00130 Vradi0158s00190 Vradi0160s00220 Vradi0161s00580 Vradi0167s00030 Vradi0178s00030 Vradi0179s00130 Vradi0179s00290
Vradi0180s00210 Vradi0189s00100 Vradi01g00380 Vradi01g03330 Vradi01g03840 Vradi01g03850 Vradi01g04800 Vradi01g08800 Vradi01g12320 Vradi0214s00180 Vradi0223s00390 Vradi0223s00420 Vradi0234s00060 Vradi0246s00050 Vradi0247s00130 Vradi0252s00040 Vradi0253s00030 Vradi0265s00020 Vradi0289s00100 Vradi0290s00030 Vradi02g00480 Vradi02g01740 Vradi02g02050 Vradi02g05150 Vradi02g07470
Vradi02g08740 Vradi02g09760 Vradi02g10070 Vradi02g10940 Vradi02g11000 Vradi02g13080 Vradi0303s00100 Vradi0307s00010 Vradi0327s00060 Vradi0337s00010 Vradi0337s00090 Vradi0357s00060 Vradi0399s00080 Vradi03g00640 Vradi03g01940 Vradi03g02270 Vradi03g04960 Vradi03g07070 Vradi03g07740 Vradi03g08510 Vradi03g08910 Vradi03g09820 Vradi0421s00070 Vradi0450s00040 Vradi04g04830
Vradi04g06580 Vradi04g08270 Vradi04g08970 Vradi05g00510 Vradi05g02390 Vradi05g04640 Vradi05g08720 Vradi05g09120 Vradi05g10400 Vradi05g11010 Vradi05g11360 Vradi05g11790 Vradi05g12830 Vradi05g14000 Vradi05g14600 Vradi05g15080 Vradi05g15660 Vradi05g15830 Vradi05g16100 Vradi05g16690 Vradi05g16810 Vradi05g16860 Vradi05g17060 Vradi05g17200 Vradi05g17880
Vradi05g18140 Vradi05g18310 Vradi05g18820 Vradi05g21890 Vradi05g22020 Vradi05g22710 Vradi05g22790 Vradi05g22800 Vradi05g23570 Vradi06g00370 Vradi06g01840 Vradi06g02360 Vradi06g02400 Vradi06g02780 Vradi06g06060 Vradi06g06330 Vradi06g08160 Vradi06g08170 Vradi06g10820 Vradi06g11670 Vradi06g11920 Vradi06g12240 Vradi06g12650 Vradi06g12900 Vradi06g13470
Vradi06g13640 Vradi06g14080 Vradi06g14260 Vradi06g16290 Vradi06g16370 Vradi07g00570 Vradi07g00980 Vradi07g01280 Vradi07g01980 Vradi07g03330 Vradi07g03500 Vradi07g03670 Vradi07g04130 Vradi07g05800 Vradi07g06600 Vradi07g06740 Vradi07g07020 Vradi07g07180 Vradi07g07490 Vradi07g08320 Vradi07g09730 Vradi07g13310 Vradi07g13900 Vradi07g16070 Vradi07g16380
Vradi07g16500 Vradi07g17800 Vradi07g18880 Vradi07g21250 Vradi07g21780 Vradi07g21990 Vradi07g23130 Vradi07g23910 Vradi07g24770 Vradi07g24780 Vradi07g25560 Vradi07g25680 Vradi07g26920 Vradi07g27030 Vradi07g27530 Vradi07g29500 Vradi07g29820 Vradi08g00570 Vradi08g00580 Vradi08g01000 Vradi08g01800 Vradi08g02180 Vradi08g02900 Vradi08g03300 Vradi08g03480
Vradi08g04610 Vradi08g04650 Vradi08g05310 Vradi08g06220 Vradi08g08490 Vradi08g10120 Vradi08g13700 Vradi08g15200 Vradi08g15970 Vradi08g17870 Vradi08g17930 Vradi08g19310 Vradi08g19660 Vradi08g21740 Vradi08g21970 Vradi08g23300 Vradi09g01140 Vradi09g01740 Vradi09g04040 Vradi09g04240 Vradi09g04840 Vradi09g06000 Vradi09g07600 Vradi09g09220 Vradi09g09810
Vradi10g00690 Vradi10g02110 Vradi10g02500 Vradi10g04360 Vradi10g05570 Vradi10g06840 Vradi10g09180 Vradi10g09200 Vradi10g09960 Vradi10g11060 Vradi10g11710 Vradi10g11990 Vradi10g12340 Vradi11g00080 Vradi11g01260 Vradi11g02310 Vradi11g02810 Vradi11g03780 Vradi11g04690 Vradi11g05690 Vradi11g06090 Vradi11g06400 Vradi11g07690 Vradi11g07750 Vradi11g07790
Vradi11g08720 Vradi11g11850 Vradi11g12800 Vradi11g12870
